D-myo-inositol-5-phosphate metabolism

Organism: Helianthus annuus
Source: SunflowerCyc enzyme list, placed on PMN pathways by enzyme name (computationally predicted pathway/genome database)

Reactions in order:
1. a 1-phosphatidyl-1D-myo-inositol 4,5-bisphosphate + H2O => a 1-phosphatidyl-1D-myo-inositol 5-phosphate + phosphate (EC 3.1.3.78; RXN-9779)
   no enzyme is linked to this step in the database
   follows step 3
2. 1-phosphatidyl-1D-myo-inositol 3,5-bisphosphate + H2O => a 1-phosphatidyl-1D-myo-inositol 5-phosphate + phosphate (EC 3.1.3.95; RXN-10958)
   enzyme: phosphatidylinositol-3,5-bisphosphate 3-phosphatase, encoded by HanXRQChr12g0368431, HanXRQChr14g0456301, HanXRQChr14g0456291, HanXRQChr08g0218151
3. a 1-phosphatidyl-1D-myo-inositol 5-phosphate + ATP => a 1-phosphatidyl-1D-myo-inositol 4,5-bisphosphate + ADP + H+ (EC 2.7.1.149; 2.7.1.149-RXN)
   no enzyme is linked to this step in the database
   follows step 1
4. a 1-phosphatidyl-1D-myo-inositol 4,5-bisphosphate + H2O => a 1,2-diacyl-sn-glycerol + D-myo-inositol (1,4,5)-trisphosphate + H+ (EC 3.1.4.11; 3.1.4.11-RXN)
   enzyme: 1-phosphatidylinositol-4,5-bisphosphate phosphodiesterase, encoded by HanXRQChr07g0202821, HanXRQChr07g0202831, HanXRQChr07g0202841, HanXRQChr09g0261741, HanXRQChr09g0261731, HanXRQChr09g0248981, HanXRQChr05g0135781, HanXRQChr12g0370451, HanXRQChr12g0370441, HanXRQChr14g0459741, HanXRQChr01g0006151, HanXRQChr01g0011211, HanXRQChr01g0013901, HanXRQChr06g0167331, HanXRQChr15g0478671, HanXRQChr15g0478631, HanXRQChr08g0222311, HanXRQChr08g0221861

Genes (22): HanXRQChr12g0368431, HanXRQChr14g0456301, HanXRQChr14g0456291, HanXRQChr08g0218151, HanXRQChr07g0202821, HanXRQChr07g0202831, HanXRQChr07g0202841, HanXRQChr09g0261741, HanXRQChr09g0261731, HanXRQChr09g0248981, HanXRQChr05g0135781, HanXRQChr12g0370451, HanXRQChr12g0370441, HanXRQChr14g0459741, HanXRQChr01g0006151, HanXRQChr01g0011211, HanXRQChr01g0013901, HanXRQChr06g0167331, HanXRQChr15g0478671, HanXRQChr15g0478631, HanXRQChr08g0222311, HanXRQChr08g0221861

Identifier: PWY-6367
Pathway class: Cyclitol Biosynthesis; Phospholipid Biosynthesis
Linked pathways: 1-phosphatidyl-1D-myo-inositol 3,5-bisphosphate -> 3-phosphoinositide biosynthesis; D-myo-inositol (1,4,5)-trisphosphate -> D-myo-inositol (1,4,5)-trisphosphate degradation -> D-myo-inositol (1,3,4)-trisphosphate biosynthesis
Evidence in the reference record: experimental
References: PMID 18774718

Summary (from the reference record of this pathway):
General Background myo-Inositol-containing phospholipids play an important role in the control of cellular functions within eukaryotic cells, being part of the intracellular signal transductions pathways from various regulators, including hormones, neurotransmitters, growth factors, and serum [PMID 164246]. When these regulators interact with their receptors in cell membranes, they induce the hydrolysis of certain phosphoinositides to produce second messenger molecules. phosphatidylinositol 5-phosphate was discovered in 1997 in mammalian fibroblasts as a source for phosphatidylinositol 4,5-bisphosphate [PMID 9367159], and is still considered the least-characterized member of the phosphoinositol family. It is believed to play a role as a regulator of membrane trafficking [PMID 18774718]. The best established pathway for the synthesis of phosphatidylinositol 5-phosphate is the dephosphorylation of 1-phosphatidyl-1D-myo-inositol 3,5-bisphosphate, catalyzed by a number of myotubularin-related phosphatases, such as MTMR3 [PMID 11676921] and MTMR14 [PMID 17008356]. Another source for the compound is the removal of the 4-phosphate group from a 1-phosphatidyl-1D-myo-inositol 4,5-bisphosphate by either of two dedicated phsphatases, encoded by TMEM55A and TMEM55B [PMID 16365287]. It has been shown that phosphatidylinositol 5-phosphate is phosphorylated to a 1-phosphatidyl-1D-myo-inositol 4,5-bisphosphate by phosphatidylinositol-5-phosphate 4-kinase, encoded by PIP4K2A [PMID 9367159]. However, the concentration of phosphatidylinositol 5-phosphate in the cell is very low (about 2% of phosphatidylinositol 4-phosphate), and thus it is unlikely that its main role is as a source of a 1-phosphatidyl-1D-myo-inositol 4,5-bisphosphate biosynthesis. However, the exact role of this compound in the cell is still unknown.
